NAD(P)/NADPH interconversion in Schizocladia ischiensis
Subsystem of phaeogem Schizocladia ischiensis, a genome-scale metabolic model of Schizocladia ischiensis. It holds 4 reactions and 62 genes.

reaction | equation | compartment | EC | gene rule | PMID
NAD-KIN-RXN: ATP:NAD+ 2'-phosphotransferase | NAD+ + ATP → H+ + NADP+ + ADP | cytosol | - | (S_ischiensis_contig23_7043_1) or (S_ischiensis_contig32_10082_1) or (S_ischiensis_contig55_15354_1) or (S_ischiensis_contig55_15353_1) or (S_ischiensis_contig74_18753_1) or (S_ischiensis_contig18_4621_1) or (S_ischiensis_contig11_2143_1) or (S_ischiensis_contig42_12869_1 and S_ischiensis_contig42_12870_1 and S_ischiensis_contig42_12868_1) or (S_ischiensis_contig55_15353_1 and S_ischiensis_contig32_10082_1 and S_ischiensis_contig55_15354_1) | -
NADH-DEHYDROG-A-RXN: NADH dehydrogenase (ubiquinone-8 ) | NADH [cytosol] + a ubiquinone [cytosol] + 5 H+ [cytosol] ⇌ 4 H+ [extracellular] + NAD+ [cytosol] + a ubiquinol [cytosol] | several | - | (S_ischiensis_contig39_11737_1) or (S_ischiensis_contig10_1544_1) or (S_ischiensis_contig56_15685_1) or (S_ischiensis_contig122_2829_1 and S_ischiensis_contig122_2813_1) or (S_ischiensis_contig122_2810_1) or (S_ischiensis_contig26_8163_1) or (S_ischiensis_contig122_2833_1) or (S_ischiensis_contig17_4252_1) or (S_ischiensis_contig27_8282_1) or (S_ischiensis_contig55_15351_1) or (S_ischiensis_contig30_9631_1) or (S_ischiensis_contig122_2824_1) or (S_ischiensis_contig90_20866_1) or (S_ischiensis_contig16_3998_1) or (S_ischiensis_contig69_17916_1) or (S_ischiensis_contig122_2821_1 and S_ischiensis_contig122_2820_1) or (S_ischiensis_contig36_11186_1) or (S_ischiensis_contig8_19243_1) or (S_ischiensis_contig20_6202_1) or (S_ischiensis_contig7_18200_1) or (S_ischiensis_contig122_2832_1) or (S_ischiensis_contig122_2815_1 and S_ischiensis_contig122_2831_1) or (S_ischiensis_contig29_8806_1) or (S_ischiensis_contig122_2820_1) or (S_ischiensis_contig122_2821_1) or (S_ischiensis_contig122_2812_1) or (S_ischiensis_contig24_7614_1) or (S_ischiensis_contig49_14055_1) or (S_ischiensis_contig11_1992_1) or (S_ischiensis_contig122_2833_1 and S_ischiensis_contig122_2832_1) or (S_ischiensis_contig30_9784_1) or (S_ischiensis_contig122_2828_1) or (S_ischiensis_contig1_1140_1) or (S_ischiensis_contig122_2833_1 and S_ischiensis_contig122_2832_1 and S_ischiensis_contig122_2816_1) or (S_ischiensis_contig30_9786_1) or (S_ischiensis_contig30_9785_1) or (S_ischiensis_contig1_336_1) or (S_ischiensis_contig2_5560_1) or (S_ischiensis_contig122_2812_1 and S_ischiensis_contig122_2828_1) or (S_ischiensis_contig122_2806_1 and S_ischiensis_contig122_2824_1) or (S_ischiensis_contig122_2821_1 and S_ischiensis_contig122_2820_1 and S_ischiensis_contig122_2836_1) or (S_ischiensis_contig30_9786_1 and S_ischiensis_contig122_2810_1) or (S_ischiensis_contig122_2814_1 and S_ischiensis_contig122_2830_1) or (S_ischiensis_contig55_15351_1 and S_ischiensis_contig30_9785_1) or (S_ischiensis_contig16_4135_1) or (S_ischiensis_contig10_1577_1) | -
NADH-KINASE-RXN: ATP:NADH 2'-phosphotransferase | ATP + NADH → H+ + NADPH + ADP | cytosol | - | S_ischiensis_contig32_10082_1 | -
PYRNUTRANSHYDROGEN-RXN: NADPH:NAD+ oxidoreductase (B-specific) | NAD+ + NADPH ⇌ NADH + NADP+ | cytosol | - | (S_ischiensis_contig24_7534_1) or (S_ischiensis_contig1_771_1) or (S_ischiensis_contig25_7844_1) or (S_ischiensis_contig24_7502_1) or (S_ischiensis_contig13_3079_1) or (S_ischiensis_contig8_19560_1) or (S_ischiensis_contig1_771_1 and S_ischiensis_contig25_7844_1) or (S_ischiensis_contig25_7846_1 and S_ischiensis_contig24_7534_1 and S_ischiensis_contig25_7845_1) or (S_ischiensis_contig25_7846_1 and S_ischiensis_contig25_7845_1) or (S_ischiensis_contig25_7846_1) | -

Genes: S_ischiensis_contig23_7043_1, S_ischiensis_contig32_10082_1, S_ischiensis_contig55_15354_1, S_ischiensis_contig55_15353_1, S_ischiensis_contig74_18753_1, S_ischiensis_contig18_4621_1, S_ischiensis_contig11_2143_1, S_ischiensis_contig42_12869_1, S_ischiensis_contig42_12870_1, S_ischiensis_contig42_12868_1, S_ischiensis_contig39_11737_1, S_ischiensis_contig10_1544_1, S_ischiensis_contig56_15685_1, S_ischiensis_contig122_2829_1, S_ischiensis_contig122_2813_1, S_ischiensis_contig122_2810_1, S_ischiensis_contig26_8163_1, S_ischiensis_contig122_2833_1, S_ischiensis_contig17_4252_1, S_ischiensis_contig27_8282_1, S_ischiensis_contig55_15351_1, S_ischiensis_contig30_9631_1, S_ischiensis_contig122_2824_1, S_ischiensis_contig90_20866_1, S_ischiensis_contig16_3998_1, S_ischiensis_contig69_17916_1, S_ischiensis_contig122_2821_1, S_ischiensis_contig122_2820_1, S_ischiensis_contig36_11186_1, S_ischiensis_contig8_19243_1, S_ischiensis_contig20_6202_1, S_ischiensis_contig7_18200_1, S_ischiensis_contig122_2832_1, S_ischiensis_contig122_2815_1, S_ischiensis_contig122_2831_1, S_ischiensis_contig29_8806_1, S_ischiensis_contig122_2812_1, S_ischiensis_contig24_7614_1, S_ischiensis_contig49_14055_1, S_ischiensis_contig11_1992_1, S_ischiensis_contig30_9784_1, S_ischiensis_contig122_2828_1, S_ischiensis_contig1_1140_1, S_ischiensis_contig122_2816_1, S_ischiensis_contig30_9786_1, S_ischiensis_contig30_9785_1, S_ischiensis_contig1_336_1, S_ischiensis_contig2_5560_1, S_ischiensis_contig122_2806_1, S_ischiensis_contig122_2836_1, S_ischiensis_contig122_2814_1, S_ischiensis_contig122_2830_1, S_ischiensis_contig16_4135_1, S_ischiensis_contig10_1577_1, S_ischiensis_contig24_7534_1, S_ischiensis_contig1_771_1, S_ischiensis_contig25_7844_1, S_ischiensis_contig24_7502_1, S_ischiensis_contig13_3079_1, S_ischiensis_contig8_19560_1, S_ischiensis_contig25_7846_1, S_ischiensis_contig25_7845_1